Pyruvate fermentation in Vibrio agarilyticus

Class: Fermentation. Proteins placed by automatic annotation (unreviewed entries).

Sub-pathway: formate from pyruvate
Step 1 of 1: formate C-acetyltransferase (EC 2.3.1.54). Genes: pflB (HGP28_00310, A0A7X8TMN0)
  formate + acetyl-CoA = pyruvate + CoA [RHEA:11844]
